Organism: Amycolatopsis thermoflava. Proteins placed by automatic annotation (unreviewed entries).

Sub-pathway: protein N(6)-(lipoyl)lysine from octanoyl-[acyl-carrier-protein]
Step 1 of 2: lipoyl(octanoyl) transferase (EC 2.3.1.181). Genes: lipB (EDD35_5261, A0A3N2H3A9)
  octanoyl-[ACP] + L-lysyl-[protein] = N(6)-octanoyl-L-lysyl-[protein] + holo-[ACP] + H(+) [RHEA:17665]
Step 2 of 2: lipoyl synthase (EC 2.8.1.8). Genes: lipA (EDD35_5256, A0A3N2H6R9)
  [[Fe-S] cluster scaffold protein carrying a second [4Fe-4S](2+) cluster] + N(6)-octanoyl-L-lysyl-[protein] + 2 oxidized [2Fe-2S]-[ferredoxin] + 2 S-adenosyl-L-methionine + 4 H(+) = [[Fe-S] cluster scaffold protein] + N(6)-[(R)-dihydrolipoyl]-L-lysyl-[protein] + 4 Fe(3+) + 2 hydrogen sulfide + 2 5'-deoxyadenosine + 2 L-methionine + 2 reduced [2Fe-2S]-[ferredoxin] [RHEA:16585]

Pathway: protein lipoylation via endogenous pathway (protein modification) in Amycolatopsis thermoflava.
